EMBL GEMs Pelodictyon phaeoclathratiforme BU 1: Methionine Metabolism
Organism: Pelodictyon phaeoclathratiforme BU 1
19 reactions and 11 genes.
The model file names no subsystems; reactions are grouped by the subsystem or pathway that their identifiers have in BiGG, VMH, KEGG or MetaCyc, so a group may be only a fragment of its pathway.

- Acetyl-CoA + L-Homoserine <=> CoA + O Acetyl L homoserine in the cytosol. Homoserine O trans acetylase (EC 2.3.1.31), encoded by WP_012507711.1 or WP_012507712.1.
- Hydrogen sulfide + O Acetyl L homoserine => Acetate + H+ + L-Homocysteine in the cytosol. O acetylhomoserine  thiol  lyase (EC 2.5.1.49), encoded by WP_012507711.1 or WP_012508796.1.
- S-Adenosyl-L-homocysteine + H2O <=> Adenosine + L-Homocysteine in the cytosol. Adenosylhomocysteinase (EC 3.3.1.1), encoded by WP_012508781.1.
- L-Homocysteine + L-Serine => L-Cystathionine + H2O in the cytosol. Cystathionine beta synthase (EC 4.2.1.22), encoded by WP_012509188.1.
- L-Cystathionine + H2O => 2-Oxobutanoate + L-Cysteine + Ammonium in the cytosol. Cystathionine g lyase (EC 4.4.1.1), encoded by WP_012508693.1 or WP_012508796.1.
- L-Cysteine + O Acetyl L homoserine => Acetate + L-Cystathionine + H+ in the cytosol. Metb1 (EC 2.5.1.48), encoded by WP_012508796.1.
- L-Cystathionine + H2O => L-Homocysteine + Ammonium + Pyruvate in the cytosol. Cystathionine b-lyase (EC 4.4.1.8), encoded by WP_012508693.1 or WP_012508796.1.
- 5-Methyltetrahydrofolate + L-Homocysteine => H+ + L-Methionine + 5,6,7,8-Tetrahydrofolate in the cytosol. Methionine synthase (EC 2.1.1.13), encoded by WP_012509121.1.
- ATP + H2O + L-Methionine => S-Adenosyl-L-methionine + Phosphate + Diphosphate in the cytosol. Methionine adenosyltransferase (EC 2.5.1.6), encoded by WP_012508780.1.
- S-Adenosyl-L-methionine + Cytosine <=> S-Adenosyl-L-homocysteine + H+ + 5-Methylcytosine in the cytosol. Cytosine 5 methyltransferase (EC 2.1.1.37), no gene assigned.
- Hydrogen peroxide + L-Methionine => H2O + L-Methionine Sulfoxide in the cytosol. Methionine oxidation (spontaneous), spontaneous (no gene).
- L-Methionine Sulfoxide + Reduced thioredoxin => H2O + L-Methionine + Oxidized thioredoxin in the cytosol. L-methionine-S-oxide reductase (EC 1.8.4.14), encoded by WP_012507908.1.
- Hydrogen peroxide + L-Methionine => H2O + L-methionine-R-sulfoxide in the cytosol. Methionine oxidation 2 (spontaneous), spontaneous (no gene).
- L-methionine-R-sulfoxide + Reduced thioredoxin => H2O + L-Methionine + Oxidized thioredoxin in the cytosol. L-methionine-R-sulfoxide reductase (EC 1.8.4.14), encoded by WP_012507875.1 or WP_012507908.1 or (WP_012507875.1 and WP_041526480.1).
- 5-Methyltetrahydrofolate + L-Homocysteine => L-Methionine + 5,6,7,8-Tetrahydrofolate in the cytosol. METS (EC 2.1.1.13), encoded by WP_012509121.1.
- L-Cysteine + O-Succinyl-L-homoserine => L-Cystathionine + H+ + Succinate in the cytosol. O-succinylhomoserine lyase (L-cysteine) (EC 2.5.1.48), encoded by WP_012507711.1 or WP_012508693.1 or WP_012508796.1.
- L-Homoserine + Succinyl-CoA => CoA + O-Succinyl-L-homoserine in the cytosol. Homoserine O-succinyltransferase (EC 2.3.1.46), no gene assigned.
- Hydrogen sulfide + O-Succinyl-L-homoserine => H+ + L-Homocysteine + Succinate in the cytosol. O-succinylhomoserine lyase (H2S) (EC 2.5.1.48), encoded by WP_012507711.1 or WP_012508693.1 or WP_012508796.1.
- H2O + O-Succinyl-L-homoserine => 2-Oxobutanoate + H+ + Ammonium + Succinate in the cytosol. O succinylhomoserine lyase  elimination   reversible (EC 4.2.99.9), encoded by WP_012508693.1 or WP_012508796.1.

Genes: WP_012508781.1, WP_012507711.1, WP_012508796.1, WP_012508693.1, WP_012509188.1, WP_012507712.1, WP_012508780.1, WP_012509121.1, WP_012507908.1, WP_012507875.1, WP_041526480.1